A KEGG organism pathway
Organism: Pengzhenrongella sicca (Prokaryotes > Bacteria > Actinomycetota > Pengzhenrongella)
Projected from a reference pathway through KEGG orthologs, so not all of it need apply to this organism.

Reactions:
  Cephalosporin C => Deacetylcephalosporin C. Cephalosporin C + H2O <=> Deacetylcephalosporin C + Acetate (R03062, EC 3.1.1.41). Catalysed by cephalosporin-C deacetylase: J4E96_15555, J4E96_19345.
  Penicillin => 6-Aminopenicillanate. Penicillin + H2O <=> Carboxylate + 6-Aminopenicillanate (R02170, EC 3.5.1.11). Catalysed by penicillin G amidase: J4E96_16800.
  Penicillin => Penicilloic acid. Penicillin + H2O <=> Penicilloic acid (R06363, EC 3.5.2.6). Catalysed by beta-lactamase class A: bla (J4E96_09095).

The pathway described above: Penicillin and cephalosporin biosynthesis - Pengzhenrongella sicca
KEGG pathway psic00311
Class: Metabolism > Biosynthesis of other secondary metabolites
